# Cationic antimicrobial peptide (CAMP) resistance - Caulobacter vibrioides NA1000
KEGG pathway ccs01503
Organism: Caulobacter vibrioides NA1000 (Prokaryotes > Bacteria > Alphaproteobacteria > Caulobacter)
Genes are placed on KEGG's reference pathway by orthology. The organism may not use every step.
Class: Human Diseases > Drug resistance: antimicrobial

Interactions and regulation (reference wiring, genes placed by orthology)
sapA inhibits LL-37.
CCNA_00851 [acrA] group (CCNA_00851 [acrA], CCNA_01261 [acrA], CCNA_03218 [acrA], CCNA_03300 [acrA]) binds acrB2 group (acrB2, acrB3, acrB5, acrB).
The complex of CCNA_00851 [acrA] group + acrB2 group binds rsaFa/rsaFb.
lpxA activates KDO2-lipid A.

Genes
sapA (CCNA_00783): secreted protease precursor sapA [K01406; EC 3.4.24.40]
CCNA_01952: N-acetylmuramoyl-L-alanine amidase [K01448; EC 3.5.1.28]
CCNA_00135: trypsin-like peptidase [K04771; EC 3.4.21.107]
CCNA_02846: DegP/HtrA-family serine protease [K04771; EC 3.4.21.107]
CCNA_01030: peptidyl-prolyl cis-trans isomerase [K03767; EC 5.2.1.8]
CCNA_01398: peptidyl-prolyl cis-trans isomerase [K03767; EC 5.2.1.8]
CCNA_00851: periplasmic multidrug efflux lipoprotein precursor [K03585]
CCNA_01261: periplasmic multidrug efflux lipoprotein precursor [K03585]
CCNA_03218: periplasmic multidrug efflux lipoprotein precursor [K03585]
CCNA_03300: RND family efflux transporter, MFP subunit [K03585]
acrB2 (CCNA_00850): cation/multidrug efflux pump acrB2 [K18138]
acrB3 (CCNA_01262): cation/multidrug efflux pump, AcrB family [K18138]
acrB5 (CCNA_03219): cation/multidrug efflux pump acrB5 [K18138]
acrB (CCNA_03301): cation/multidrug efflux pump AcrB [K18138]
rsaFa (CCNA_01067): type I secretion outer membrane protein RsaFa [K12340]
rsaFb (CCNA_01379): type I secretion outer membrane protein rsaFb [K12340]
lpxA (CCNA_01988): UDP-N-acetylglucosamine O-acyltransferase LpxA [K00677; EC 2.3.1.129]
